Molybdopterin biosynthesis in Salipiger mucosus DSM 16094

Class: Cofactor biosynthesis. Proteins placed by automatic annotation (unreviewed entries).

Member: molybdopterin synthase (EC 2.8.1.12). Genes: Salmuc_02976 (S9R051)
  2 [molybdopterin-synthase sulfur-carrier protein]-C-terminal-Gly-aminoethanethioate + cyclic pyranopterin phosphate + H2O = molybdopterin + 2 [molybdopterin-synthase sulfur-carrier protein]-C-terminal Gly-Gly + 2 H(+) [RHEA:26333]
Member: molybdopterin molybdotransferase (EC 2.10.1.1). Genes: Salmuc_04470 (S9QEZ6)
  adenylyl-molybdopterin + molybdate = Mo-molybdopterin + AMP + H(+) [RHEA:35047]
Member: cyclic pyranopterin monophosphate synthase (EC 4.6.1.17). Genes: moaC (Salmuc_04471, S9RVX5)
  (8S)-3',8-cyclo-7,8-dihydroguanosine 5'-triphosphate = cyclic pyranopterin phosphate + diphosphate [RHEA:49580]
Other members. Genes: Salmuc_00377 (S9Q5C4)
